A KEGG organism pathway
Organism: Caldivirga maquilingensis (Prokaryotes > Archaea > Thermoproteota > Caldivirga)
The steps and any description are KEGG's general ones. This genome's genes are matched to them by orthology.

Reactions
* Benzoyl phosphate => Benzoate. Benzoyl phosphate + H2O <=> Benzoate + Orthophosphate (R01421, EC 3.6.1.7). Catalysed by acylphosphatase: Cmaq_1977.
* Phenol => 4-Hydroxybenzoate. 4-Hydroxybenzoate <=> Phenol + CO2 (R01238, EC 4.1.1.61). Catalysed by flavin prenyltransferase: Cmaq_0743.

This pathway is Aminobenzoate degradation - Caldivirga maquilingensis.
KEGG pathway cma00627
Class: Metabolism > Xenobiotics biodegradation and metabolism
